Tetrahydrofolate interconversion in Treponema saccharophilum DSM 2985

Class: One-carbon metabolism. Proteins placed by automatic annotation (unreviewed entries).

Member: glycine hydroxymethyltransferase (EC 2.1.2.1). Genes: glyA (TresaDRAFT_2118, H7EJ19)
  (6R)-5,10-methylene-5,6,7,8-tetrahydrofolate + glycine + H2O = (6S)-5,6,7,8-tetrahydrofolate + L-serine [RHEA:15481]
Member: methylenetetrahydrofolate reductase (NADH) (EC 1.5.1.54); methylenetetrahydrofolate reductase [NAD(P)H] (EC 1.5.1.20). Genes: TresaDRAFT_2045 (H7ELC4)
  (6S)-5-methyl-5,6,7,8-tetrahydrofolate + NAD(+) = (6R)-5,10-methylene-5,6,7,8-tetrahydrofolate + NADH + H(+) [RHEA:19821]
Member: formate--tetrahydrofolate ligase (EC 6.3.4.3). Genes: fhs (TresaDRAFT_0900, H7EN11)
  (6S)-5,6,7,8-tetrahydrofolate + formate + ATP = (6R)-10-formyltetrahydrofolate + ADP + phosphate [RHEA:20221]
Member: methylenetetrahydrofolate dehydrogenase (NADP(+)) (EC 1.5.1.5); methenyltetrahydrofolate cyclohydrolase (EC 3.5.4.9). Genes: folD (TresaDRAFT_2366, H7EIR0)
  (6R)-5,10-methylene-5,6,7,8-tetrahydrofolate + NADP(+) = (6R)-5,10-methenyltetrahydrofolate + NADPH [RHEA:22812]
  (6R)-5,10-methenyltetrahydrofolate + H2O = (6R)-10-formyltetrahydrofolate + H(+) [RHEA:23700]
